# Sulfur relay system - Dickeya poaceiphila
KEGG pathway dic04122
Organism: Dickeya poaceiphila (Prokaryotes > Bacteria > Enterobacteria > Dickeya)
The steps and any description are KEGG's general ones. This genome's genes are matched to them by orthology.
Class: Genetic Information Processing > Folding, sorting and degradation

## Interactions and regulation (reference wiring, genes placed by orthology)
- Key: -> activation, -| inhibition, => induced expression, =| repressed expression, --- binding, -+- dissociation, ..> indirect effect, -/- lost interaction, ... state change.
- Dpoa569_000917 [iscS] -> sseA
- Dpoa569_000917 [iscS] -> tusA
- tusA -> tusD
- tusD -> tusC; tusE
- tusE -> mnmA (binding/association)
- moaD --- moeB/Dpoa569_000335 [moeB]
- moaD -> moaE
- Dpoa569_000917 [iscS] -> moeB/Dpoa569_000335 [moeB]
- tusB -> tusC
- Dpoa569_000917 [iscS] -> thiI
- thiI --- Dpoa569_000211 [thiF]
- thiS -> Dpoa569_000211 [thiF]

## Genes
- Dpoa569_000917: IscS subfamily cysteine desulfurase [K04487; EC 2.8.1.7]
- sseA (Dpoa569_000926): 3-mercaptopyruvate sulfurtransferase [K01011; EC 2.8.1.1, 2.8.1.2]
- tusA (Dpoa569_000104): sulfurtransferase TusA [K04085; EC 2.8.1.-]
- tusB (Dpoa569_000389): sulfurtransferase complex subunit TusB [K07237]
- tusC (Dpoa569_000388): sulfurtransferase complex subunit TusC [K07236]
- tusD (Dpoa569_000387): sulfurtransferase complex subunit TusD [K07235; EC 2.8.1.-]
- tusE (Dpoa569_000973): sulfurtransferase TusE [K11179; EC 2.8.1.-]
- mnmA (Dpoa569_001792): tRNA 2-thiouridine(34) synthase MnmA [K00566; EC 2.8.1.13]
- moaE (Dpoa569_002256): molybdopterin synthase catalytic subunit MoaE [K03635; EC 2.8.1.12]
- moaA (Dpoa569_002260): GTP 3',8-cyclase MoaA [K03639; EC 4.1.99.22]
- moaD (Dpoa569_002257): molybdopterin synthase sulfur carrier subunit [K03636]
- moeB (Dpoa569_002285): molybdopterin-synthase adenylyltransferase MoeB [K21029; EC 2.7.7.80]
- Dpoa569_000335: ThiF family adenylyltransferase [K21029; EC 2.7.7.80]
- moaC (Dpoa569_002258): cyclic pyranopterin monophosphate synthase MoaC [K03637; EC 4.6.1.17]
- Dpoa569_000537: molybdopterin adenylyltransferase [K03831; EC 2.7.7.75]
- moaB (Dpoa569_002259): molybdenum cofactor biosynthesis protein B [K03638; EC 2.7.7.75]
- thiI (Dpoa569_002715): tRNA 4-thiouridine(8) synthase ThiI [K03151; EC 2.8.1.4]
- thiS (Dpoa569_000210): sulfur carrier protein ThiS [K03154]
- Dpoa569_000211: HesA/MoeB/ThiF family protein [K03148; EC 2.7.7.73]
